Organism: Ananas comosus
Source: MapMan bin assignment (PLAZA 5.0)

Genes assigned to this bin (1):
- Aco000847

MapMan bin: Cell wall organisation > sporopollenin > biosynthesis > transcriptional key regulator (MS188)
Identifier: 21.8.1.2
Parent bin: Cell wall organisation > sporopollenin > biosynthesis
